Nucleotide excision repair - Xiamenia xianingshaonis
KEGG pathway ebz03420
Organism: Xiamenia xianingshaonis (Prokaryotes > Bacteria > Actinomycetota > Xiamenia)
Derived from the reference map by orthology, which does not show that the pathway is active here.
Class: Genetic Information Processing > Replication and repair

## Genes
  J7S26_02770: excinuclease ABC subunit UvrA [K03701]
  uvrA (J7S26_03860): excinuclease ABC subunit UvrA [K03701]
  uvrB (J7S26_01445): excinuclease ABC subunit UvrB [K03702]
  uvrC (J7S26_03475): excinuclease ABC subunit UvrC [K03703]
  J7S26_06015: UvrD-helicase domain-containing protein [K03657; EC 5.6.2.4]
  polA (J7S26_05290): DNA polymerase I [K02335; EC 2.7.7.7]
  ligA (J7S26_01865): NAD-dependent DNA ligase LigA [K01972; EC 6.5.1.2]
